Glutathione biosynthesis in Marinomonas ushuaiensis DSM 15871

Class: Sulfur metabolism. Proteins placed by automatic annotation (unreviewed entries).

Sub-pathway: glutathione from L-cysteine and L-glutamate
Step 1 of 2: glutamate--cysteine ligase (EC 6.3.2.2). Genes: gshA (MUS1_02830, X7EBQ2)
  L-cysteine + L-glutamate + ATP = gamma-L-glutamyl-L-cysteine + ADP + phosphate + H(+) [RHEA:13285]
Step 2 of 2: glutathione synthase (EC 6.3.2.3). Genes: gshB (MUS1_00105, X7EA97)
  gamma-L-glutamyl-L-cysteine + glycine + ATP = glutathione + ADP + phosphate + H(+) [RHEA:13557]
